Tyrosine metabolism in Paraburkholderia fungorum
Subsystem of Paraburkholderia_fungorum_MAG_05_testmultiplegenomes (TheMEMOLab/SalmonMicrobialGenomeAtlas_SMGA), a genome-scale metabolic model of Paraburkholderia fungorum. It holds 16 reactions and 44 genes.

- (3,4-dihydroxyphenyl)acetate + O2 => 5-Carboxymethyl-2-hydroxymuconate semialdehyde + H+ in the cytosol. 3,4-dihydroxyphenylacetate 2,3-dioxygenase (EC 1.13.11.15), encoded by Paraburkholderia_fungorum_MAG_05__testmultiplegenomes.RAST.CDS.7782.
- 5-Carboxymethyl-2-hydroxymuconate semialdehyde + H2O + NAD+ => 5-Carboxymethyl-2-hydroxymuconate + 2 H+ + NADH in the cytosol. 4 carboxy 2 hydroxymuconate 6 semialdehyde dehydrogenase, encoded by Paraburkholderia_fungorum_MAG_05__testmultiplegenomes.RAST.CDS.7783.
- 5-Carboxymethyl-2-hydroxymuconate <=> 5-Carboxy-2-oxohept-3-enedioate in the cytosol. 5 carboxymethyl 2 hydroxymuconate delta isomerase, encoded by Paraburkholderia_fungorum_MAG_05__testmultiplegenomes.RAST.CDS.7781.
- 5-Carboxy-2-oxohept-3-enedioate + H+ => 2-Hydroxyhepta-2-4-dienedioate + CO2 in the cytosol. 5 carboxy 2 oxohept 3 enedioate decarboxylation, encoded by (Paraburkholderia_fungorum_MAG_05__testmultiplegenomes.RAST.CDS.7784 or Paraburkholderia_fungorum_MAG_05__testmultiplegenomes.RAST.CDS.7785) or (Paraburkholderia_fungorum_MAG_05__testmultiplegenomes.RAST.CDS.7785 or Paraburkholderia_fungorum_MAG_05__testmultiplegenomes.RAST.CDS.7784).
- 2-Hydroxyhepta-2-4-dienedioate <=> 2-Oxohept-3-ene-1,7-dioate in the cytosol. 2-hydroxyhepta-2,4-diene-1,7-dioate isomerase, encoded by Paraburkholderia_fungorum_MAG_05__testmultiplegenomes.RAST.CDS.7785 or Paraburkholderia_fungorum_MAG_05__testmultiplegenomes.RAST.CDS.7784.
- 2-Oxohept-3-ene-1,7-dioate + H2O => 2,4-Dihydroxyhept-2-enedioate in the cytosol. 2-oxo-hept-3-ene-1,7-dioate hydratase (EC 4.2.1.-), encoded by Paraburkholderia_fungorum_MAG_05__testmultiplegenomes.RAST.CDS.7780.
- 2,4-Dihydroxyhept-2-enedioate => Pyruvate + Succinic semialdehyde in the cytosol. 2,4-dihydroxyhept-2-ene-1,7-dioic acid aldolase (EC 4.1.2, 4.1.2.52), encoded by Paraburkholderia_fungorum_MAG_05__testmultiplegenomes.RAST.CDS.7779.
- 4-fumarylacetoacetate(2-) + H2O => Acetoacetate + Fumarate + H+ in the cytosol. Fumarylacetoacetase (EC 3.7.1.2), encoded by Paraburkholderia_fungorum_MAG_05__testmultiplegenomes.RAST.CDS.5498 or (Paraburkholderia_fungorum_MAG_05__testmultiplegenomes.RAST.CDS.5206 or Paraburkholderia_fungorum_MAG_05__testmultiplegenomes.RAST.CDS.1653 or Paraburkholderia_fungorum_MAG_05__testmultiplegenomes.RAST.CDS.670 or Paraburkholderia_fungorum_MAG_05__testmultiplegenomes.RAST.CDS.2014 or Paraburkholderia_fungorum_MAG_05__testmultiplegenomes.RAST.CDS.9263 or Paraburkholderia_fungorum_MAG_05__testmultiplegenomes.RAST.CDS.1690 or Paraburkholderia_fungorum_MAG_05__testmultiplegenomes.RAST.CDS.3700 or Paraburkholderia_fungorum_MAG_05__testmultiplegenomes.RAST.CDS.1677 or Paraburkholderia_fungorum_MAG_05__testmultiplegenomes.RAST.CDS.9697 or Paraburkholderia_fungorum_MAG_05__testmultiplegenomes.RAST.CDS.8254).
- L-Arogenate + NAD+ <=> CO2 + NADH + L-tyrosine in the cytosol. Arogenate dehydrogenase (NAD+), encoded by Paraburkholderia_fungorum_MAG_05__testmultiplegenomes.RAST.CDS.4209.
- 2-Oxoglutarate + L-tyrosine <=> 3-(4-hydroxyphenyl)pyruvate + L-glutamate in the cytosol. Tyrosine Transaminase (EC 2.6.1.1, 2.6.1.5, 2.6.1.57), encoded by (Paraburkholderia_fungorum_MAG_05__testmultiplegenomes.RAST.CDS.3382 or Paraburkholderia_fungorum_MAG_05__testmultiplegenomes.RAST.CDS.7417) or Paraburkholderia_fungorum_MAG_05__testmultiplegenomes.RAST.CDS.7417 or Paraburkholderia_fungorum_MAG_05__testmultiplegenomes.RAST.CDS.7417 or (Paraburkholderia_fungorum_MAG_05__testmultiplegenomes.RAST.CDS.1941 or Paraburkholderia_fungorum_MAG_05__testmultiplegenomes.RAST.CDS.1998 or Paraburkholderia_fungorum_MAG_05__testmultiplegenomes.RAST.CDS.9747 or Paraburkholderia_fungorum_MAG_05__testmultiplegenomes.RAST.CDS.7839 or Paraburkholderia_fungorum_MAG_05__testmultiplegenomes.RAST.CDS.4026 or Paraburkholderia_fungorum_MAG_05__testmultiplegenomes.RAST.CDS.5148 or Paraburkholderia_fungorum_MAG_05__testmultiplegenomes.RAST.CDS.7499 or Paraburkholderia_fungorum_MAG_05__testmultiplegenomes.RAST.CDS.5775 or Paraburkholderia_fungorum_MAG_05__testmultiplegenomes.RAST.CDS.2474 or Paraburkholderia_fungorum_MAG_05__testmultiplegenomes.RAST.CDS.8303 or Paraburkholderia_fungorum_MAG_05__testmultiplegenomes.RAST.CDS.8825 or Paraburkholderia_fungorum_MAG_05__testmultiplegenomes.RAST.CDS.7417 or Paraburkholderia_fungorum_MAG_05__testmultiplegenomes.RAST.CDS.3344) or (Paraburkholderia_fungorum_MAG_05__testmultiplegenomes.RAST.CDS.4208 and (Paraburkholderia_fungorum_MAG_05__testmultiplegenomes.RAST.CDS.8247 or Paraburkholderia_fungorum_MAG_05__testmultiplegenomes.RAST.CDS.996)).
- 3-(4-hydroxyphenyl)pyruvate + O2 => CO2 + homogentisate in the cytosol. 4-Hydroxyphenylpyruvate:Oxygen Oxidoreductase (EC 1.13.11.27), encoded by Paraburkholderia_fungorum_MAG_05__testmultiplegenomes.RAST.CDS.6864 or Paraburkholderia_fungorum_MAG_05__testmultiplegenomes.RAST.CDS.2191 or Paraburkholderia_fungorum_MAG_05__testmultiplegenomes.RAST.CDS.4310.
- homogentisate + O2 => 4-maleylacetoacetate + H+ in the cytosol. Homogentisate:Oxygen 1, 2-Oxidoreductase (Decyclizing) (EC 1.13.11.5), encoded by Paraburkholderia_fungorum_MAG_05__testmultiplegenomes.RAST.CDS.5499.
- NAD+ + Prephenate => 3-(4-hydroxyphenyl)pyruvate + CO2 + NADH in the cytosol. prephenate dehydrogenase (EC 1.3.1.12), encoded by Paraburkholderia_fungorum_MAG_05__testmultiplegenomes.RAST.CDS.4209 or Paraburkholderia_fungorum_MAG_05__testmultiplegenomes.RAST.CDS.4210.
- NADP+ + Prephenate => 3-(4-hydroxyphenyl)pyruvate + CO2 + NADPH in the cytosol. PrephenateNADP+ oxidoreductase(decarboxylating) (EC 1.3.1.13), encoded by Paraburkholderia_fungorum_MAG_05__testmultiplegenomes.RAST.CDS.4209.
- S-formylglutathionate(1-) + H2O => Formate + Reduced glutathione + H+ in the cytosol. S-Formylglutathione Hydralase, encoded by Paraburkholderia_fungorum_MAG_05__testmultiplegenomes.RAST.CDS.7572 or Paraburkholderia_fungorum_MAG_05__testmultiplegenomes.RAST.CDS.5668.
- H2O + O2 + Tyramine => (4-hydroxyphenyl)acetaldehyde + Hydrogen peroxide + Ammonium in the cytosol. Tyramine:Oxygen Oxidoreductase (Deaminating) (Flavin-Containing) (Cytosol) (EC 1.4.3.21, 1.4.3.22, 1.4.3.4), encoded by Paraburkholderia_fungorum_MAG_05__testmultiplegenomes.RAST.CDS.8873.